Pentose and glucuronate interconversion in Halomonas binhaiensis

Class: Carbohydrate metabolism. Proteins placed by automatic annotation (unreviewed entries).

Member: mannonate dehydratase (EC 4.2.1.8). Genes: uxuA (E4T21_15420, A0A5C1NLQ9)
  D-mannonate = 2-dehydro-3-deoxy-D-gluconate + H2O [RHEA:20097]
